A KEGG organism pathway
Organism: Mycolicibacterium flavescens (Prokaryotes > Bacteria > Actinomycetota > Mycolicibacterium)
Derived from the reference map by orthology, which does not show that the pathway is active here.

[Reaction sequence 1]
1) L-Valine <=> 3-Methyl-2-oxobutanoic acid. L-Valine + 2-Oxoglutarate <=> 3-Methyl-2-oxobutanoic acid + L-Glutamate (R01214, EC 2.6.1.42). Catalysed by branched-chain amino acid aminotransferase: ilvE (NCTC10271_01981).
2) 3-Methyl-2-oxobutanoic acid => 2-Dehydropantoate. 5,10-Methylenetetrahydrofolate + 3-Methyl-2-oxobutanoic acid + H2O <=> Tetrahydrofolate + 2-Dehydropantoate (R01226, EC 2.1.2.11). Catalysed by 3-methyl-2-oxobutanoate hydroxymethyltransferase: panB (NCTC10271_01952).
3) 2-Dehydropantoate <=> (R)-Pantoate. (R)-Pantoate + NADP+ <=> 2-Dehydropantoate + NADPH + H+ (R02472, EC 1.1.1.169). Catalysed by 2-dehydropantoate 2-reductase: panE (NCTC10271_02955).
4) New starting compound: L-Aspartate => beta-Alanine. L-Aspartate <=> beta-Alanine + CO2 (R00489, EC 4.1.1.11). Catalysed by aspartate 1-decarboxylase: panD (NCTC10271_00420).
5) (R)-Pantoate + beta-Alanine => Pantothenate. ATP + (R)-Pantoate + beta-Alanine <=> AMP + Diphosphate + Pantothenate (R02473, EC 6.3.2.1). Catalysed by pantoate--beta-alanine ligase: panC (NCTC10271_00419).

[Reaction sequence 2]
1) Pantothenate => D-4'-Phosphopantothenate. ATP + Pantothenate <=> ADP + D-4'-Phosphopantothenate (R03018, EC 2.7.1.33). Catalysed by type I pantothenate kinase: coaA (NCTC10271_01087); type III pantothenate kinase: coaX (NCTC10271_00421).
2) D-4'-Phosphopantothenate => (R)-4'-Phosphopantothenoyl-L-cysteine. CTP + D-4'-Phosphopantothenate + L-Cysteine <=> CMP + Diphosphate + (R)-4'-Phosphopantothenoyl-L-cysteine (R04231, EC 6.3.2.5). Catalysed by phosphopantothenoylcysteine decarboxylase / phosphopantothenate---cysteine ligase: coaBC (NCTC10271_02897).
3) (R)-4'-Phosphopantothenoyl-L-cysteine => Pantetheine 4'-phosphate. (R)-4'-Phosphopantothenoyl-L-cysteine <=> Pantetheine 4'-phosphate + CO2 (R03269, EC 4.1.1.36). Catalysed by phosphopantothenoylcysteine decarboxylase / phosphopantothenate---cysteine ligase: coaBC.
4) Pantetheine 4'-phosphate <=> Dephospho-CoA. ATP + Pantetheine 4'-phosphate <=> Diphosphate + Dephospho-CoA (R03035, EC 2.7.7.3). Catalysed by pantetheine-phosphate adenylyltransferase: coaD (NCTC10271_03378).
5) Dephospho-CoA => CoA. ATP + Dephospho-CoA <=> ADP + CoA (R00130, EC 2.7.1.24). Catalysed by dephospho-CoA kinase: coaE (NCTC10271_02714).

[Further reactions]
- 3-Aminopropanal => beta-Alanine. 3-Aminopropanal + NAD+ + H2O <=> beta-Alanine + NADH + H+ (R00904, EC 1.2.1.3). Catalysed by aldehyde dehydrogenase (NAD+): xylC (NCTC10271_04314), calB (NCTC10271_00062), aldA_1 (NCTC10271_04805), NCTC10271_04834, NCTC10271_04887, NCTC10271_00609, NCTC10271_00823, NCTC10271_01580, NCTC10271_01816, NCTC10271_02603, NCTC10271_03279, NCTC10271_03329, NCTC10271_03557, NCTC10271_03581.
- Pantetheine 4'-phosphate <=> Dephospho-CoA. Dephospho-CoA + H2O <=> Pantetheine 4'-phosphate + AMP (R03036, EC 3.6.1.9). Catalysed by nucleoside triphosphate diphosphatase: mazG (NCTC10271_00980).
- CoA + Apo-[acyl-carrier protein] => Acyl-carrier protein + Adenosine 3',5'-bisphosphate. CoA + Apo-[acyl-carrier protein] <=> Adenosine 3',5'-bisphosphate + Acyl-carrier protein (R01625, EC 2.7.8.7). Catalysed by holo-[acyl-carrier protein] synthase: acpS (NCTC10271_01617).
- Pyruvate => (S)-2-Acetolactate. (S)-2-Acetolactate + CO2 <=> 2 Pyruvate (R00226, EC 2.2.1.6). Catalysed by acetolactate synthase I/II/III large subunit: ilvG (NCTC10271_04069), ilvB1 (NCTC10271_03429); acetolactate synthase I/III small subunit: ilvH (NCTC10271_03428).
- (S)-2-Acetolactate => (R)-2,3-Dihydroxy-3-methylbutanoate. (R)-2,3-Dihydroxy-3-methylbutanoate + NADP+ <=> (S)-2-Acetolactate + NADPH + H+ (R04439, EC 1.1.1.86). Catalysed by ketol-acid reductoisomerase: ilvC (NCTC10271_03427).
- (R)-2,3-Dihydroxy-3-methylbutanoate => 3-Methyl-2-oxobutanoic acid. (R)-2,3-Dihydroxy-3-methylbutanoate <=> 3-Methyl-2-oxobutanoic acid + H2O (R04441, EC 4.2.1.9). Catalysed by dihydroxy-acid dehydratase: ilvD (NCTC10271_04941).
- Pantetheine => Pantetheine 4'-phosphate. ATP + Pantetheine <=> ADP + Pantetheine 4'-phosphate (R02971, EC 2.7.1.33). Catalysed by type I pantothenate kinase: coaA; type III pantothenate kinase: coaX.
- N-((R)-Pantothenoyl)-L-cysteine => (R)-4'-Phosphopantothenoyl-L-cysteine. ATP + N-((R)-Pantothenoyl)-L-cysteine <=> ADP + (R)-4'-Phosphopantothenoyl-L-cysteine (R04391, EC 2.7.1.33). Catalysed by type I pantothenate kinase: coaA; type III pantothenate kinase: coaX.

Name of this pathway: Pantothenate and CoA biosynthesis - Mycolicibacterium flavescens
KEGG pathway mflv00770
Class: Metabolism > Metabolism of cofactors and vitamins

[Modules complete in this genome]
- Valine/isoleucine biosynthesis, pyruvate => valine / 2-oxobutanoate => isoleucine (M00019)
- Pantothenate biosynthesis, valine/L-aspartate => pantothenate (M00119)
- Coenzyme A biosynthesis, pantothenate => CoA (M00120)
